LPS lipid A biosynthesis in Methylovulum psychrotolerans

Class: Bacterial outer membrane biogenesis. Proteins placed by automatic annotation (unreviewed entries).

Member: glucosamine-1-phosphate N-acetyltransferase (EC 2.3.1.157); UDP-N-acetylglucosamine diphosphorylase (EC 2.7.7.23). Genes: glmU (AADEFJLK_00276, A0A2S5CR41)
  alpha-D-glucosamine 1-phosphate + acetyl-CoA = N-acetyl-alpha-D-glucosamine 1-phosphate + CoA + H(+) [RHEA:13725]
  N-acetyl-alpha-D-glucosamine 1-phosphate + UTP + H(+) = UDP-N-acetyl-alpha-D-glucosamine + diphosphate [RHEA:13509]
Member: UDP-3-O-(3-hydroxymyristoyl)glucosamine N-acyltransferase (EC 2.3.1.191). Genes: lpxD (AADEFJLK_00779, A0A1Z4BYT1)
  a UDP-3-O-[(3R)-3-hydroxyacyl]-alpha-D-glucosamine + a (3R)-hydroxyacyl-[ACP] = a UDP-2-N,3-O-bis[(3R)-3-hydroxyacyl]-alpha-D-glucosamine + holo-[ACP] + H(+) [RHEA:53836]
Member: lipid-A-disaccharide synthase (EC 2.4.1.182). Genes: lpxB (AADEFJLK_01015, A0A2S5CT27)
  a lipid X + a UDP-2-N,3-O-bis[(3R)-3-hydroxyacyl]-alpha-D-glucosamine = a lipid A disaccharide + UDP + H(+) [RHEA:67828]
